CoA synthesis in Leuconostoc citreum LBAE E16
Subsystem of AGORA2 Leuconostoc citreum LBAE E16, a genome-scale metabolic model of Leuconostoc citreum LBAE E16, version 2.01. It holds 8 reactions and 7 genes.
Reactions are grouped by the subsystem they have in other AGORA2 strains.

1. acyl-carrier protein synthase (ACPS1), EC 2.7.8.7
   apoprotein + CoA → acyl carrier protein + H+ + adenosine 3,5-bismonophosphate(4-)  (cytoplasm)
   Genes: LEUCOE16_RS03275

2. 2 dehydropantoate 2 reductase (DPRr), EC 1.1.1.169
   2-Dehydropantoate + H+ + NADPH ⇌ NADP+ + (R)-Pantoate  (cytoplasm)
   Genes: LEUCOE16_RS04155 or LEUCOE16_RS08040

3. Pantothenate Kinase (PNTK), EC 2.7.1.33
   ATP + (R)-Pantothenate → D-4-Phosphopantothenate + ADP + H+  (cytoplasm)
   Genes: LEUCOE16_RS06605

4. Phosphopantothenate-Cysteine Ligase (PPNCL3), EC 6.3.2.-, 6.3.2.5
   D-4-Phosphopantothenate + ATP + L-cysteine → N-((R)-4-Phosphopantothenoyl)-L-cysteine + AMP + H+ + Diphosphate  (cytoplasm)
   Genes: LEUCOE16_RS03365

5. Phosphopantothenoylcysteine Decarboxylase (PPCDC), EC 4.1.1.36
   N-((R)-4-Phosphopantothenoyl)-L-cysteine + H+ → CO2 + Pantetheine 4-phosphate  (cytoplasm)
   Genes: LEUCOE16_RS03365 and LEUCOE16_RS03365

6. Phosphopantetheine Adenylyltransferase (Ec 2.7.7.3) (PTPAT)
   ATP + H+ + Pantetheine 4-phosphate → Dephospho-CoA + Diphosphate  (cytoplasm)
   Genes: LEUCOE16_RS07045

7. Dephospho Coenzyme A Kinase (DPCOAK), EC 2.7.1.24
   ATP + Dephospho-CoA → ADP + CoA + H+  (cytoplasm)
   Genes: LEUCOE16_RS02700

8. (R)-4-Phosphopantothenate:L-Cysteine Ligase Ec:6.3.2.5 (r0671)
   D-4-Phosphopantothenate + CTP + L-cysteine → N-((R)-4-Phosphopantothenoyl)-L-cysteine + CMP + H+ + Diphosphate  (cytoplasm)
   Genes: LEUCOE16_RS03365